Organism: Mixta intestinalis. Proteins placed by automatic annotation (unreviewed entries).

Sub-pathway: CMP-3-deoxy-D-manno-octulosonate from 3-deoxy-D-manno-octulosonate and CTP
Step 1 of 1: 3-deoxy-manno-octulosonate cytidylyltransferase (EC 2.7.7.38). Genes: kdsB (C7M51_00756, A0A6P1PVW8)
  3-deoxy-alpha-D-manno-oct-2-ulosonate + CTP = CMP-3-deoxy-beta-D-manno-octulosonate + diphosphate [RHEA:23448]

Pathway: CMP-3-deoxy-D-manno-octulosonate biosynthesis (nucleotide-sugar biosynthesis) in Mixta intestinalis.
